Hyaluronan biosynthesis in Naja naja

Class: Glycan biosynthesis. Proteins placed by automatic annotation (unreviewed entries).

Member: hyaluronan synthase (EC 2.4.1.212). Genes: HAS2 (A0A8C6YF41)
  [hyaluronan](n) + UDP-N-acetyl-alpha-D-glucosamine = N-acetyl-beta-D-glucosaminyl-(1->4)-[hyaluronan](n) + UDP + H(+) [RHEA:20465]
  N-acetyl-beta-D-glucosaminyl-(1->4)-[hyaluronan](n) + UDP-alpha-D-glucuronate = [hyaluronan](n+1) + UDP + H(+) [RHEA:12528]
